Lysine metabolism in Thioalkalivibrio sulfidiphilus HL EbGr7 HL EbGR7
Subsystem of EMBL GEMs Thioalkalivibrio sulfidiphilus HL EbGr7 HL EbGR7, a genome-scale metabolic model of Thioalkalivibrio sulfidiphilus HL EbGr7 HL EbGR7. It holds 16 reactions and 6 genes.
The model file names no subsystems; reactions are grouped by the subsystem or pathway that their identifiers have in BiGG, VMH, KEGG or MetaCyc, so a group may be only a fragment of its pathway.

reaction | equation | compartment | EC | gene rule | PMID
LYSMO: Lysine oxygenase | L-Lysine + O2 → CO2 + H+ + H2O + 5-Aminopentanamide | cytosol | 1.13.12.2 | - | -
APENTAMAH | H2O + 5-Aminopentanamide → 5-Aminopentanoate + Ammonia | cytosol | 3.5.1.30 | WP_012638059.1 | -
APTNAT: 5-aminopentanoate:2-oxoglutarate aminotransferase | 2-Oxoglutarate + 5-Aminopentanoate ⇌ L-Glutamate + 5-Oxopentanoate | cytosol | 2.6.1.48 | - | -
AATA: 2 aminoadipate transaminase | L-Glutamate + 2 Oxoadipate ⇌ 2-Oxoglutarate + L 2 Aminoadipate | cytosol | 2.6.1.39 | - | -
DLYSOXGAT: D Lysine2 oxoglutarate aminotransferase | 2-Oxoglutarate + D-Lysine ⇌ D-Glutamate + 6-Amino-2-oxohexanoate | cytosol | - | - | -
AOXHEXCYCL: PPD2CSPp spontaneous cyclization reaction | 6-Amino-2-oxohexanoate ⇌ H2O + Delta1-Piperideine-2-carboxylate | cytosol | - | - | -
1PPDCRc: L PipecolateNADP 2 oxidoreductase | H+ + NADPH + Delta1-Piperideine-2-carboxylate → NADP+ + L-Pipecolate | cytosol | 1.5.1.21 | - | -
LPCOXc: L Pipecolateoxygen 1 6 oxidoreductase | O2 + L-Pipecolate → H+ + Hydrogen peroxide + 2,3,4,5-Tetrahydropyridine-2-carboxylate | cytosol | 1.5.3.7 | - | -
AADSACYCL: AAPSAS | H+ + H2O + 2,3,4,5-Tetrahydropyridine-2-carboxylate ⇌ L 2 Aminoadipate 6 semialdehyde | cytosol | 1.2.1.31, 1.4.1.18 | - | -
AASAD3: L-aminoadipate-semialdehyde dehydrogenase (NADH) | H2O + NAD+ + L 2 Aminoadipate 6 semialdehyde → 2 H+ + NADH + L 2 Aminoadipate | cytosol | 1.2.1.31 | - | -
OXPTNDH: Glutarate-semialdehyde:NAD+ oxidoreductase | H2O + NAD+ + 5-Oxopentanoate → 2 H+ + NADH + Glutarate | cytosol | 1.2.1.20 | WP_012636920.1 or WP_012637077.1 | -
GLCOAS: Glutaryl-CoA synthetase | ATP + CoA + Glutarate → ADP + Phosphate + Glutaryl-CoA | cytosol | 6.2.1.6 | WP_012637389.1 | -
GLUTCOADHc: Glutaryl-CoA dehydrogenase (citosol) | FAD + H+ + Glutaryl-CoA → Crotonoyl-CoA + CO2 + FADH2 | cytosol | 1.3.99.7 | - | -
LYSRC: Lysine racemase | L-Lysine ⇌ D-Lysine | cytosol | 5.1.1.9 | - | -
OXOADLR: 2 Oxoadipatelipoamde 2 oxidoreductase decarboxylating and acceptor succinylating | H+ + 2 Oxoadipate + Lipoamide → CO2 + S-Glutaryldihydrolipoamide | cytosol | 1.2.4.2 | WP_012636671.1 | -
GLCOASYNT: Glutaryl CoAdihydrolipoamide S succinyltransferase | CoA + S-Glutaryldihydrolipoamide → Dihydrolipoamide + Glutaryl-CoA | cytosol | 2.3.1.61 | WP_012636672.1 | -